EIF5A hypusination in Leersia perrieri

Class: Protein modification. Proteins placed by automatic annotation (unreviewed entries).

Member: deoxyhypusine monooxygenase (EC 1.14.99.29). Genes: LPERR12G03600 (A0A0D9XX59), LPERR12G16340 (A0A0D9Y1N6)
  [eIF5A protein]-deoxyhypusine + AH2 + O2 = [eIF5A protein]-hypusine + A + H2O [RHEA:14101]
